Phosphatidylethanolamine biosynthesis in Blastochloris tepida

Class: Phospholipid metabolism. Proteins placed by automatic annotation (unreviewed entries).

Sub-pathway: phosphatidylethanolamine from CDP-diacylglycerol
Step 2 of 2: phosphatidylserine decarboxylase (EC 4.1.1.65). Genes: psd (BLTE_20070, A0A348G189)
  a 1,2-diacyl-sn-glycero-3-phospho-L-serine + H(+) = a 1,2-diacyl-sn-glycero-3-phosphoethanolamine + CO2 [RHEA:20828]
